MapMan bin: Chromatin organisation > histone chaperone activities > histone chaperone (NRP)
Species: Cucumis sativus
Database: MapMan bin assignment (MapMan store resource 536)
Identifier: 12.2.7
Parent bin: Chromatin organisation > histone chaperone activities

Genes assigned to this bin (2):
- csav3_1g005360
- csav3_5g037970
